Dimethylallyl diphosphate biosynthesis in Catonella morbi ATCC 51271

Class: Isoprenoid biosynthesis. Proteins placed by automatic annotation (unreviewed entries).

Sub-pathway: dimethylallyl diphosphate from (2E)-4-hydroxy-3-methylbutenyl diphosphate
Step 1 of 1: 4-hydroxy-3-methylbut-2-enyl diphosphate reductase (EC 1.17.7.4). Genes: ispH (GCWU0000282_000387, V2Y9R4)
  dimethylallyl diphosphate + 2 oxidized [2Fe-2S]-[ferredoxin] + H2O = (2E)-4-hydroxy-3-methylbut-2-enyl diphosphate + 2 reduced [2Fe-2S]-[ferredoxin] + 2 H(+) [RHEA:24825]
  isopentenyl diphosphate + 2 oxidized [2Fe-2S]-[ferredoxin] + H2O = (2E)-4-hydroxy-3-methylbut-2-enyl diphosphate + 2 reduced [2Fe-2S]-[ferredoxin] + 2 H(+) [RHEA:24488]
